MapMan bin: Photosynthesis > photophosphorylation > photosystem II > photosynthetic acclimation > non-photochemical quenching (NPQ) > qE/qZ-type quenching > regulatory protein (FLAP1)
Species: Fragaria vesca
Database: MapMan bin assignment (PLAZA 5.0)
Identifier: 1.1.1.5.3.1.4
Parent bin: Photosynthesis > photophosphorylation > photosystem II > photosynthetic acclimation > non-photochemical quenching (NPQ) > qE/qZ-type quenching

Genes assigned to this bin (13):
- FvH4_4g23340
- FvH4_4g23690
- FvH4_6g03510
- FvH4_4g09430
- FvH4_4g23500
- FvH4_5g29750
- FvH4_2g02770
- FvH4_4g07650
- FvH4_5g04910
- FvH4_2g00810
- FvH4_6g03490
- FvH4_6g03520
- FvH4_6g03530
